Organism: Streptococcus pyogenes serotype M1. Proteins placed by automatic annotation (unreviewed entries).

Sub-pathway: phosphatidylglycerol from CDP-diacylglycerol
Step 1 of 2: CDP-diacylglycerol--glycerol-3-phosphate 1-phosphatidyltransferase (EC 2.7.8.5). Genes: pgsA (SPy_2196, Q99XI0)
  a CDP-1,2-diacyl-sn-glycerol + sn-glycerol 3-phosphate = a 1,2-diacyl-sn-glycero-3-phospho-(1'-sn-glycero-3'-phosphate) + CMP + H(+) [RHEA:12593]

Pathway: phosphatidylglycerol biosynthesis (phospholipid metabolism) in Streptococcus pyogenes serotype M1.
